Adenosylcobalamin biosynthesis in Roseovarius mucosus

Class: Cofactor biosynthesis. Proteins placed by automatic annotation (unreviewed entries).

Sub-pathway: cob(II)yrinate a,c-diamide from sirohydrochlorin (anaerobic route)
Step 6 of 10: cobalt-precorrin-5B (C(1))-methyltransferase (EC 2.1.1.195). Genes: cbiD (ROSMUCSMR3_00814, A0A1V0RKJ8)
  Co-precorrin-5B + S-adenosyl-L-methionine = Co-precorrin-6A + S-adenosyl-L-homocysteine [RHEA:26285]

Sub-pathway: adenosylcobalamin from cob(II)yrinate a,c-diamide
Step 2 of 7: corrinoid adenosyltransferase (EC 2.5.1.17). Genes: cobO (ROSMUCSMR3_01481, A0A1V0RMN5)
  2 cob(II)yrinate a,c diamide + reduced [electron-transfer flavoprotein] + 2 ATP = 2 adenosylcob(III)yrinate a,c-diamide + 2 triphosphate + oxidized [electron-transfer flavoprotein] + 3 H(+) [RHEA:11528]
  2 cob(II)alamin + reduced [electron-transfer flavoprotein] + 2 ATP = 2 adenosylcob(III)alamin + 2 triphosphate + oxidized [electron-transfer flavoprotein] + 3 H(+) [RHEA:28671]
Step 2 of 7: corrinoid adenosyltransferase (EC 2.5.1.17). Genes: ROSMUCSMR3_03249 (A0A1V0RSW9)
  2 cob(II)alamin + reduced [electron-transfer flavoprotein] + 2 ATP = 2 adenosylcob(III)alamin + 2 triphosphate + oxidized [electron-transfer flavoprotein] + 3 H(+) [RHEA:28671]
  2 cob(II)yrinate a,c diamide + reduced [electron-transfer flavoprotein] + 2 ATP = 2 adenosylcob(III)yrinate a,c-diamide + 2 triphosphate + oxidized [electron-transfer flavoprotein] + 3 H(+) [RHEA:11528]
Step 5 of 7: adenosylcobinamide-phosphate guanylyltransferase (EC 2.7.7.62); adenosylcobinamide kinase (EC 2.7.1.156). Genes: cobP (ROSMUCSMR3_01236, A0A1V0RLT1)
  adenosylcob(III)inamide phosphate + GTP + H(+) = adenosylcob(III)inamide-GDP + diphosphate [RHEA:22712]
  adenosylcob(III)inamide + GTP = adenosylcob(III)inamide phosphate + GDP + H(+) [RHEA:15765]
  adenosylcob(III)inamide + ATP = adenosylcob(III)inamide phosphate + ADP + H(+) [RHEA:15769]
Step 7 of 7: adenosylcobinamide-GDP ribazoletransferase (EC 2.7.8.26). Genes: cobV (ROSMUCSMR3_01124, A0A1V0RLF7)
  alpha-ribazole + adenosylcob(III)inamide-GDP = adenosylcob(III)alamin + GMP + H(+) [RHEA:16049]
  alpha-ribazole 5'-phosphate + adenosylcob(III)inamide-GDP = adenosylcob(III)alamin 5'-phosphate + GMP + H(+) [RHEA:23560]

Not placed at a step:
Member: threonine-phosphate decarboxylase (EC 4.1.1.81). Genes: cobD (ROSMUCSMR3_00851, A0A1V0RKN7)
  O-phospho-L-threonine + H(+) = (R)-1-aminopropan-2-yl phosphate + CO2 [RHEA:11492]
Other members. Genes: cobD (ROSMUCSMR3_00852, A0A1V0RKQ7), cobK (ROSMUCSMR3_00813, A0A1V0RL47), cobL (ROSMUCSMR3_03053, A0A1V0RRW3), cobI (ROSMUCSMR3_03054, A0A1V0RRW5), cobJ (ROSMUCSMR3_03055, A0A1V0RRX1), cobH (ROSMUCSMR3_03052, A0A1V0RS41), cobQ (ROSMUCSMR3_03954, A0A1V0RUI3)
